Organism: Homo sapiens

Predicted complexes listed under this subunit:
1. [this subunit], GINM1 [hu.MAP2]

Subunit: PLEKHA5